Phosphatidylglycerol biosynthesis in Psychrobacter fozii

Class: Phospholipid metabolism. Proteins placed by automatic annotation (unreviewed entries).

Sub-pathway: phosphatidylglycerol from CDP-diacylglycerol
Step 2 of 2: phosphatidylglycerophosphatase (EC 3.1.3.27). Genes: DFP82_107182 (A0A2V4UEJ3)
  a 1,2-diacyl-sn-glycero-3-phospho-(1'-sn-glycero-3'-phosphate) + H2O = a 1,2-diacyl-sn-glycero-3-phospho-(1'-sn-glycerol) + phosphate [RHEA:33751]
